UMP biosynthesis via salvage pathway in Coxiella burnetii RSA 493

Class: Pyrimidine metabolism. Proteins placed by automatic annotation (unreviewed entries).

Sub-pathway: UMP from uridine
Step 1 of 1: uridine/cytidine kinase (EC 2.7.1.48). Genes: udk (CBU_0872, Q83D69)
  uridine + ATP = UMP + ADP + H(+) [RHEA:16825]
  cytidine + ATP = CMP + ADP + H(+) [RHEA:24674]
